Ubiquinone and other terpenoid-quinone biosynthesis in Bacteroides ovatus ERR1203959
Subsystem of AGORA2 Bacteroides ovatus ERR1203959, a genome-scale metabolic model of Bacteroides ovatus ERR1203959, version 2.01. It holds 23 reactions and 5 genes.

1. Chorismate pyruvate lyase, EC 4.1.3.40
   chorismate => 4-hydroxybenzoate + Pyruvate  (cytosol)

2. Hydroxybenzoate octaprenyltransferase, EC 2.5.1.39
   4-hydroxybenzoate + all-trans-Octaprenyl diphosphate => 3-Octaprenyl-4-hydroxybenzoate + Diphosphate  (cytosol)

3. Octaprenyl-hydroxybenzoate decarboxylase, EC 4.1.1.-
   3-Octaprenyl-4-hydroxybenzoate + H+ => 2-Octaprenylphenol + CO2  (cytosol)

4. 2-Octaprenylphenol hydroxylase (anaerobic)
   2-Octaprenylphenol + 2 ATP + 3 H2O + NAD+ => 2-Octaprenyl-6-hydroxyphenol + 2 ADP + 3 H+ + NADH + 2 phosphate  (cytosol)

5. 2-octaprenyl-6-hydroxyphenol methylase, EC 2.1.1.222, 2.1.1.64
   2-Octaprenyl-6-hydroxyphenol + S-Adenosyl-L-methionine => 2-Octaprenyl-6-methoxyphenol + S-Adenosyl-L-homocysteine + H+  (cytosol)

6. 2-octaprenyl-6-methoxyphenol hydroxylase (anaerobic), EC 1.14.13.-
   2-Octaprenyl-6-methoxyphenol + 2 ATP + 3 H2O + NAD+ => 2-Octaprenyl-6-methoxy-1,4-benzoquinol + 2 ADP + 3 H+ + NADH + 2 phosphate  (cytosol)

7. 2-Octaprenyl-6-methoxy-benzoquinol methylase, EC 2.1.1.201
   2-Octaprenyl-6-methoxy-1,4-benzoquinol + S-Adenosyl-L-methionine => 2-Octaprenyl-3-methyl-6-methoxy- 1,4-benzoquinol + S-Adenosyl-L-homocysteine + H+  (cytosol)

8. 2-Octaprenyl-3-methyl-6-methoxy-1,4-benzoquinol hydroxylase (anaerobic), EC 1.14.13.-
   2-Octaprenyl-3-methyl-6-methoxy- 1,4-benzoquinol + 2 ATP + 3 H2O + NAD+ => 2-Octaprenyl-3-methyl-5-hydroxy-6-methoxy-1,4-benzoquinol + 2 ADP + 3 H+ + NADH + 2 phosphate  (cytosol)

9. 3-Dimethylubiquinonol 3-methyltransferase, EC 2.1.1.64
   2-Octaprenyl-3-methyl-5-hydroxy-6-methoxy-1,4-benzoquinol + S-Adenosyl-L-methionine => S-Adenosyl-L-homocysteine + H+ + Ubiquinol-8  (cytosol)

10. S-adenosylmethione,2-demthylmenaquinone methyltransferase (menaquinone 7)
   S-Adenosyl-L-homocysteine + Menaquinol 7 + NADP+ => 2-Demethylmenaquinone 7 + S-Adenosyl-L-methionine + NADPH  (cytosol)

11. 1,4-dihydroxy-2-naphthoate polyprenyltransferase, EC 2.5.1.74
   2-Demethylmenaquinone 7 + CO2 + NADH + Diphosphate => 1,4-Dihydroxy-2-naphthoate + all-trans-Heptaprenyl diphosphate + NAD+  (cytosol)

12. 1,4-dihydroxy-2-naphthoate octaprenyltransferase
   1,4-Dihydroxy-2-naphthoate + all-trans-Octaprenyl diphosphate => 2-Demethylmenaquinone 8 + CO2 + H+ + Diphosphate  (cytosol)

13. S-adenosylmethione:2-demthylmenaquinone methyltransferase (menaquinone 8)
   2-Demethylmenaquinone 8 + S-Adenosyl-L-methionine <=> S-Adenosyl-L-homocysteine + H+ + Menaquinone 8  (cytosol)

14. 1,4-dihydroxy-2-naphthoate octaprenyltransferase, EC 2.5.1.74
   1,4-Dihydroxy-2-naphthoate + H+ + all-trans-Octaprenyl diphosphate => 2-Demethylmenaquinol 8 + CO2 + Diphosphate  (cytosol)

15. S-adenosylmethione:2-demthylmenaquinole methyltransferase (menaquinone 8), EC 2.1.1.163
   2-Demethylmenaquinol 8 + S-Adenosyl-L-methionine => S-Adenosyl-L-homocysteine + H+ + Menaquinol 8  (cytosol)

16. 2 succinyl 6 hydroxy 2 4 cyclohexadiene 1 carboxylate synthase, EC 4.2.99.20, 2.2.1.9
   2-Oxoglutarate + H+ + Isochorismate <=> 2-Succinyl-6-hydroxy-2,4-cyclohexadiene-1-carboxylate + CO2 + Pyruvate  (cytosol)

17. O-succinylbenzoate-CoA synthase, EC 4.2.1.-
   2-Succinyl-6-hydroxy-2,4-cyclohexadiene-1-carboxylate => H2O + o-Succinylbenzoate  (cytosol)
   Genes: ERR1203959.contigs.RAST.CDS.3305

18. o-succinylbenzoate-CoA ligase, EC 6.2.1.26
   ATP + CoA + o-Succinylbenzoate => AMP + Diphosphate + O-Succinylbenzoyl-CoA  (cytosol)
   Genes: ERR1203959.contigs.RAST.CDS.3304

19. 1,4-dihydroxy-2-naphthoyl-CoA synthase
   H+ + O-Succinylbenzoyl-CoA => 1,4-Dihydroxy-2-naphthoyl-CoA + H2O  (cytosol)
   Genes: ERR1203959.contigs.RAST.CDS.3306

20. 1,4-dihydroxy-2-naphthoyl-CoA hydrolase
   1,4-Dihydroxy-2-naphthoyl-CoA + H2O => CoA + 1,4-Dihydroxy-2-naphthoate + H+  (cytosol)

21. naphthoate synthase, EC 4.1.3.36
   O-Succinylbenzoyl-CoA => CoA + 1,4-Dihydroxy-2-naphthoate  (cytosol)
   Genes: ERR1203959.contigs.RAST.CDS.3306

22. isochorismate synthase, EC 5.4.99.6
   chorismate <=> Isochorismate  (cytosol)
   Genes: ERR1203959.contigs.RAST.CDS.3308 or ERR1203959.contigs.RAST.CDS.3308

23. 2-succinyl-5-enolpyruvyl-6-hydroxy-3-cyclohexene-1-carboxylic-acid synthase, EC 2.2.1.9
   2-Oxoglutarate + H+ + Isochorismate => 2-Succinyl-5-enolpyruvyl-6-hydroxy-3-cyclohexene-1-carboxylate + CO2  (cytosol)
   Genes: ERR1203959.contigs.RAST.CDS.3307

Genes: ERR1203959.contigs.RAST.CDS.3306, ERR1203959.contigs.RAST.CDS.3308, ERR1203959.contigs.RAST.CDS.3307, ERR1203959.contigs.RAST.CDS.3304, ERR1203959.contigs.RAST.CDS.3305